Organism: Trifolium pratense
Source: RedcloverCyc enzyme list, placed on PMN pathways by enzyme name (computationally predicted pathway/genome database)

Steps:
1. H+ + NADPH + pyridoxal <=> NADP+ + pyridoxine (EC 1.1.1.65)
   enzyme: pyridoxine 4-dehydrogenase, encoded by TP57577_TGAC_V2_GENE14748, TP57577_TGAC_V2_GENE33625
2. ATP + pyridoxine => H+ + ADP + pyridoxine 5'-phosphate (EC 2.7.1.35)
   no enzyme is linked to this step in the database
3. dioxygen + pyridoxine 5'-phosphate => hydrogen peroxide + pyridoxal 5'-phosphate (EC 1.4.3.5)
   enzyme: pyridoxine 5'-phosphate oxidase, encoded by TP57577_TGAC_V2_GENE26053, TP57577_TGAC_V2_GENE20231
4. ATP + pyridoxamine => H+ + ADP + pyridoxamine 5'-phosphate (EC 2.7.1.35)
   no enzyme is linked to this step in the database
5. dioxygen + H2O + pyridoxamine 5'-phosphate => ammonium + hydrogen peroxide + pyridoxal 5'-phosphate (EC 1.4.3.5)
   enzyme: pyridoxamine 5'-phosphate oxidase, encoded by TP57577_TGAC_V2_GENE26053, TP57577_TGAC_V2_GENE20231
6. pyridoxal + ATP => pyridoxal 5'-phosphate + H+ + ADP (EC 2.7.1.35)
   enzyme: pyridoxal kinase, encoded by TP57577_TGAC_V2_GENE3482

Genes (5): TP57577_TGAC_V2_GENE14748, TP57577_TGAC_V2_GENE33625, TP57577_TGAC_V2_GENE26053, TP57577_TGAC_V2_GENE20231, TP57577_TGAC_V2_GENE3482

The pathway described above is: pyridoxal 5'-phosphate salvage I

Identifier: PLPSAL-PWY
Synonyms: vitamin B6 salvage I
Pathway class: Vitamin B6 Biosynthesis
Evidence in the reference record: experimental

Summary (from the reference record of this pathway):
General background: Vitamin B6 (VB6) exists in various forms such as the vitamers pyridoxal, pyridoxine and pyridoxamine from which the corresponding phosphorylated derivatives are formed. The active form of vitamin B6, i.e. pyridoxal 5'-phosphate (PLP) is metabolized via two pathways, the de novo biosynthetic pathway and the salvage pathway (this pathway) [PMID 16157873] [PMID 17512961]. VB6 is of essential importance for the survival of any organism as it acts as coenzyme for many enzymes (e.g. transaminases, decarboxylases, dehydratases, racemases) involved in the metabolism of amino acids [PMID 2192609]. In addition, VB6 has been shown to possess a perceived anti-oxidative property which biological significance however remains to be determined [PMID 10687384]. Animals do not have the metabolic ability to biosynthesize VB6 and have to intake the vitamin in their diet. It has been a subject of research to evaluate the evolution of the biosynthesis of vitamin B6 and derivatives in eubacteria, archaebacteria, and eukaryotes indicating the dynamic nature of this pathway, retention of enzymes/reactions involved in the interconversion of a range of vitamers [PMID 10024608] and the resulting differentiation of heterotrophy among the various species [PMID 15483325]. About the pathway: The pyridoxal 5'-phosphate salvage pathway comprises two main reactions catalyzed by pyridoxal kinase (PK) and pyridoxine 5'-phosphate oxidase (PPOX). The former enzyme catalyzes the transfer of a phosphate group from ATP to the 5-hydroxyl group of the B6 vitamers pyridoxal, pyridoxine and pyridoxamine, hence creating either the final pyridoxal 5'-phosphate (PLP) or the phosphorylated intermediates of pyridoxine and pyridoxamine. The enzyme has been isolated from and partially characterized in Arabidopsis thaliana being shown a close similarity to the structure of the mammalian counterpart enzyme [PMID 12244454]. In addition, pyridoxal kinase from Arabidopsis also was shown to contribute to the regulation of Na(+) and K(+) homeostasis [PMID 11910005] and root hair development in Arabidopsis [PMID 12068103]. The 5'-phosphorylated intermediates of pyridoxine and pyridoxamine are substrates for the bifunctional pyridoxine (pyridoxamine) 5'-phosphate oxidase (PPOX) catalyzing their oxidative conversion to pyridoxal 5'-phosphate (PLP). Two isoforms of this enzyme had been partially purified and characterized from wheat expressing different preferences for either pyridoxine 5'- phosphate alone or for both pyridoxine and pyridoxamine 5'-phosphate [PMID 7138019]. The gene encoding PPOX has also been cloned from Arabidopsis, recombinant expressed and partially characterized. In contrary to pyridoxal kinase (PK) predicted to be a cytosolic protein [PMID 12068103] the gene encoding pyridoxine (pyridoxamine) 5'-phosphate oxidase carries a N-terminal plastidial targeting signal [PMID 17224143].
